# MAP3K10
Organism: Homo sapiens
Evidence: text mining, prediction, high-throughput screens or automatic expansion of pathway diagrams; not curated as such by hand
Identifier: Q02779
Protein name: Mitogen-activated protein kinase kinase kinase 10

Text-mined or predicted regulation:
TCF3 (Transcription factor E2-alpha) induces transcription of MAP3K10 [ExTRI; PMID 19801649]
Transcription factors without a cited paper, each regulates transcription of MAP3K10: CTCF, EGR1, ETS1, FOS, HNF4A [PAZAR, DoRothEA confidence D]; REST [ENCODE-proximal]; SIX5 [ReMap, DoRothEA confidence D]